Peptidyl-diphthamide biosynthesis in Methanothermobacter marburgensis str. Marburg

Class: Protein modification. Proteins placed by automatic annotation (unreviewed entries).

Member: diphthine synthase (EC 2.1.1.98). Genes: dphB (MTBMA_c04450, D9PUZ9)
  2-[(3S)-amino-3-carboxypropyl]-L-histidyl-[translation elongation factor 2] + 3 S-adenosyl-L-methionine = diphthine-[translation elongation factor 2] + 3 S-adenosyl-L-homocysteine + 3 H(+) [RHEA:36415]
Member: 2-(3-amino-3-carboxypropyl)histidine synthase (EC 2.5.1.108). Genes: MTBMA_c17050 (D9PYH6)
  L-histidyl-[translation elongation factor 2] + S-adenosyl-L-methionine = 2-[(3S)-amino-3-carboxypropyl]-L-histidyl-[translation elongation factor 2] + S-methyl-5'-thioadenosine + H(+) [RHEA:36783]
